Organism: Rickettsiales endosymbiont of Stachyamoeba lipophora RICK01, genome GCF_003932735.1 (Alphaproteobacteria); 7 of 18 orthologous groups of one pathway present.

- Pgi, Glucose-6-phosphate isomerase (COG0166; EC 5.3.1.9): EF513_RS02605 (WP_125215862.1, 379 aa)
  alpha-D-glucose 6-phosphate = beta-D-fructose 6-phosphate
- FbaB, Fructose bisphosphate aldolase, class IA (COG1830; EC 4.1.2.13): EF513_RS06465 (WP_125216582.1, 310 aa)
  beta-D-fructose 1,6-bisphosphate = D-glyceraldehyde 3-phosphate + dihydroxyacetone phosphate
- TpiA, Triosephosphate isomerase (COG0149; EC 5.3.1.1): EF513_RS02740 (WP_125215889.1, 243 aa)
  D-glyceraldehyde 3-phosphate = dihydroxyacetone phosphate
- GapA, Glyceraldehyde-3-phosphate dehydrogenase (COG0057; EC 1.2.1.12): EF513_RS01445 (WP_125216840.1, 334 aa)
  D-glyceraldehyde 3-phosphate + phosphate + NAD(+) = (2R)-3-phospho-glyceroyl phosphate + NADH + H(+)
- Pgk, 3-phosphoglycerate kinase (COG0126; EC 2.7.2.3): EF513_RS01450 (WP_125215641.1, 407 aa)
  (2R)-3-phosphoglycerate + ATP = (2R)-3-phospho-glyceroyl phosphate + ADP
- GpmI, Phosphoglycerate mutase, BPG-independent (COG0696; EC 5.4.2.12): EF513_RS07785 (WP_125216824.1, 507 aa)
  (2R)-2-phosphoglycerate = (2R)-3-phosphoglycerate
- Eno, Enolase (COG0148; EC 4.2.1.11): EF513_RS05270 (WP_125216360.1, 430 aa)
  (2R)-2-phosphoglycerate = phosphoenolpyruvate + H2O
Not found in this genome: Glk (COG0837), Hxk (COG5026), OxdD (COG2140), PfkA (COG0205), RbsK (COG0524), Pfk2 (COG4809), Fba (COG0191), Fba1 (COG3588), GpmA (COG0588), ApgM (COG3635), PykF (COG0469)

Pathway or system: Glycolysis.
